Organism: Chitiniphilus CD1, genome GCF_025642115.1 (Betaproteobacteria); 8 of 9 orthologous groups of one pathway present.

- UbiC, Chorismate lyase (COG3161; EC 4.1.3.40): N8I74_RS17135 (WP_263124379.1, 175 aa)
  chorismate = 4-hydroxybenzoate + pyruvate
- UbiA, 4-hydroxybenzoate polyprenyltransferase (COG0382; EC 2.5.1.39): N8I74_RS17140 (WP_263124380.1, 288 aa)
  an all-trans-polyprenyl diphosphate + 4-hydroxybenzoate = a 4-hydroxy-3-(all-trans-polyprenyl)benzoate + diphosphate
- UbiD, 3-polyprenyl-4-hydroxybenzoate decarboxylase catalytic subunit (COG0043; EC 4.1.1.98): N8I74_RS08695 (WP_263126499.1, 509 aa)
  a 4-hydroxy-3-(all-trans-polyprenyl)benzoate + H(+) = a 2-(all-trans-polyprenyl)phenol + CO2
- UbiX, 3-polyprenyl-4-hydroxybenzoate decarboxylase partner subunit (COG0163; EC 2.5.1.129): N8I74_RS18520 (WP_263124688.1, 201 aa)
  dimethylallyl phosphate + FMNH2 = prenylated FMNH2 + phosphate
- UbiH, 2-polyprenyl-6-methoxyphenol hydroxylase (COG0654; EC 1.14.13.240): N8I74_RS06450 (WP_263126038.1, 392 aa), N8I74_RS17540 (WP_263124474.1, 390 aa)
  a 2-(all-trans-polyprenyl)phenol + NADPH + O2 + H(+) = a 3-(all-trans-polyprenyl)benzene-1,2-diol + NADP(+) + H2O
- AarF, Probable protein kinase of UbiI (COG0661): N8I74_RS04975 (WP_263125836.1, 502 aa), N8I74_RS11865 (WP_263123317.1, 561 aa)
- UbiG, 2-polyprenyl-6-hydroxyphenol methylase (COG2227; EC 2.1.1.222): N8I74_RS00525 (WP_263124946.1, 1108 aa), N8I74_RS00950 (WP_263125034.1, 266 aa), N8I74_RS08210 (WP_263126406.1, 236 aa), N8I74_RS13370 (WP_263123600.1, 239 aa)
  a 3-(all-trans-polyprenyl)benzene-1,2-diol + S-adenosyl-L-methionine = a 2-methoxy-6-(all-trans-polyprenyl)phenol + S-adenosyl-L-homocysteine + H(+)
- COQ7, Demethoxyubiquinone hydroxylase (COG2941; EC 1.14.99.60): N8I74_RS07580 (WP_263126276.1, 211 aa)
  a 5-methoxy-2-methyl-3-(all-trans-polyprenyl)benzene-1,4-diol + AH2 + O2 = a 3-demethylubiquinol + A + H2O
Not found in this genome: COQ4 (COG5031)

Pathway or system: Ubiquinone biosynthesis.
